Thymidylate biosynthesis in Cnuibacter physcomitrellae XAT

Genome GCF_002096055.1 (Actinomycetota); 4 of 7 orthologous groups present.

- Dcd, dCTP deaminase (COG0717; EC 3.5.4.13): B5808_RS18685 (WP_085021163.1, 201 aa)
  dCTP + H2O + H(+) = dUTP + NH4(+)
- Dut, dUTP pyrophosphatase (dUTPase) (COG0756; EC 3.6.1.23): B5808_RS09675 (WP_174604439.1, 151 aa)
  dUTP + H2O = dUMP + diphosphate + H(+)
- ThyA, Thymidylate synthase (COG0207; EC 2.1.1.45): B5808_RS04490 (WP_085018703.1, 268 aa)
  dUMP + (6R)-5,10-methylene-5,6,7,8-tetrahydrofolate = 7,8-dihydrofolate + dTMP
- Tmk, Thymidylate kinase (COG0125; EC 2.7.4.9): B5808_RS13190 (WP_085020206.1, 211 aa)
  dTMP + ATP = dTDP + ADP
Not found in this genome: NrdD (COG1328), Dut2 (COG4508), ThyX (COG1351)
